Pathway: Protein export - Pendulispora brunnea
KEGG pathway pbru03060
Organism: Pendulispora brunnea (Prokaryotes > Bacteria > Myxococcota > Pendulispora)
Genes are placed on KEGG's reference pathway by orthology. The organism may not use every step.
Only part of this genome's gene assignments is listed here.
Class: Genetic Information Processing > Folding, sorting and degradation

The protein export is the active transport of proteins from the cytoplasm to the exterior of the cell, or to the periplasmic compartment in Gram-negative bacteria. The sec dependent pathway is the general protein export system that transports newly synthesized proteins into or across the cell membrane. The translocation channel is formed from a conserved trimeric membrane protein complex, called the Sec61/SecY complex. The twin-arginine translocation (Tat) pathway is another protein transport system that transports folded proteins in bacteria, archaea, and chloroplasts. Many Tat systems comprise three functionally different membrane proteins, TatA, TatB, and TatC, but TatA and TatE seem to have overlapping functions, with TatA having by far the more important role.

Genes:
- secA (LZC95_50485): preprotein translocase subunit SecA [K03070; EC 7.4.2.8]
- secF (LZC95_36090): preprotein translocase subunit SecF [K03074]
- secG (LZC95_12875): preprotein translocase subunit SecG [K03075]
- secY (LZC95_38510): preprotein translocase subunit SecY [K03076]
- lepB (LZC95_06530): (GenBank) signal peptidase I [K03100; EC 3.4.21.89]
- lepB (LZC95_36915): (GenBank) signal peptidase I [K03100; EC 3.4.21.89]
- lepB (LZC95_44970): (GenBank) signal peptidase I [K03100; EC 3.4.21.89]
- lspA (LZC95_16440): (GenBank) signal peptidase II [K03101; EC 3.4.23.36]
- lspA (LZC95_48085): (GenBank) signal peptidase II [K03101; EC 3.4.23.36]
- ffh (LZC95_13940): signal recognition particle subunit SRP54 [K03106; EC 3.6.5.4]
- ftsY (LZC95_35830): fused signal recognition particle receptor [K03110]
- tatB (LZC95_10955): sec-independent protein translocase protein TatB [K03117]
- tatC (LZC95_10950): sec-independent protein translocase protein TatC [K03118]
- yajC (LZC95_36100): preprotein translocase subunit YajC [K03210]
- yidC (LZC95_40830): YidC/Oxa1 family membrane protein insertase [K03217]
